L-serine biosynthesis in Streptomyces griseoloalbus

Class: Amino-acid biosynthesis. Proteins placed by automatic annotation (unreviewed entries).

Sub-pathway: L-serine from 3-phospho-D-glycerate
Step 1 of 3: phosphoglycerate dehydrogenase (EC 1.1.1.95); 2-oxoglutarate reductase (EC 1.1.1.399). Genes: FHS32_004159 (A0A7W8FBG5)
  (2R)-3-phosphoglycerate + NAD(+) = 3-phosphooxypyruvate + NADH + H(+) [RHEA:12641]
  (R)-2-hydroxyglutarate + NAD(+) = 2-oxoglutarate + NADH + H(+) [RHEA:49612]
Step 2 of 3: phosphoserine transaminase (EC 2.6.1.52). Genes: serC (FHS32_003919, A0A7W8BPG7)
  O-phospho-L-serine + 2-oxoglutarate = 3-phosphooxypyruvate + L-glutamate [RHEA:14329]
  4-(phosphooxy)-L-threonine + 2-oxoglutarate = (R)-3-hydroxy-2-oxo-4-phosphooxybutanoate + L-glutamate [RHEA:16573]
Step 3 of 3: phosphoserine phosphatase (EC 3.1.3.3). Genes: FHS32_003726 (A0A7W8BP38)
  O-phospho-L-serine + H2O = L-serine + phosphate [RHEA:21208]
  O-phospho-D-serine + H2O = D-serine + phosphate [RHEA:24873]
